RNA Polymerase II Transcription Elongation

Organism: Danio rerio
Source: Reactome R-DRE-75955; GO: transcription elongation by RNA polymerase II (GO:0006368)

Inferred computationally, by protein orthology, from the curated human pathway; names of forms and residue numbers follow that pathway's proteins.

Parent pathway: RNA Polymerase II Transcription
Sub-pathways:
- Formation of the Early Elongation Complex

Evidence (PubMed): 14550628, 12676794, 11018013

Steps in order:

Step 1. Addition of nucleotides leads to transcript elongation
Inputs: Elongation complex + NTP(4-)
Outputs: Processive elongation complex + TFIIH
Compartment: nucleoplasm
Where:
  Elongation complex = complex of SUPT6H, PAF1C, Ghost homologue of IWS1, Early elongation complex with hyperphosphorylated Pol II CTD, FACT complex, Elongin Complex, TFIIH, TCEA1
  PAF1C = complex of CTR9, PAF1, skic8, Ghost homologue of RTF1, CDC73, LEO1
  Early elongation complex with hyperphosphorylated Pol II CTD = complex of template:capped transcript hybrid, CTDP1, RNA Polymerase II holoenzyme complex (hyperphosphorylated):TFIIF complex, Ghost homologue of MLLT3, EAF1, NELF complex, DSIF complex, Ghost homologue of AFF4, mllt1a, ELL, P-TEFb complex, EAF2
  RNA Polymerase II holoenzyme complex (hyperphosphorylated):TFIIF complex = complex of TFIIF, RNA Polymerase II holoenzyme complex (hyperphosphorylated)
  TFIIF = complex of gtf2f2a, GTF2F1
  RNA Polymerase II holoenzyme complex (hyperphosphorylated) = complex of POLR2F, POLR2J, POLR2I, POLR2C, phospho-polr2a {O-phospho-L-serine at 1843, O-phospho-L-serine at 1847, O-phospho-L-serine at 1850, O-phospho-L-serine at 1857, O-phospho-L-serine at 1861, O-phospho-L-serine at 1864, O-phospho-L-serine at 1868, O-phospho-L-serine at 1871, O-phospho-L-serine at 1875, O-phospho-L-serine at 1878, O-phospho-L-serine at 1882, O-phospho-L-serine at 1889, O-phospho-L-serine at 1892, O-phospho-L-serine at 1896, O-phospho-L-serine at 1899, O-phospho-L-serine at 1906, O-phospho-L-serine at 1910, O-phospho-L-serine at 1913, O-phospho-L-serine at 1917, O-phospho-L-serine at 1920, O-phospho-L-serine at 1924, O-phospho-L-serine at 1927, O-phospho-L-serine at 1931, O-phospho-L-serine at 1934}, polr2eb, POLR2B, POLR2G, Ghost homologue of POLR2D, POLR2L, POLR2K, POLR2H
  NELF complex = complex of NELFB, NELFCD, Ghost homologue of NELFE, NELFA
  DSIF complex = complex of phospho-supt5h, supt4h1
  phospho-supt5h: with phosphorylated residue
  P-TEFb complex = complex of CCNT1,CCNT2,CCNK, CDK9
  CCNT1,CCNT2,CCNK = any of CCNK, ccnt2a
  FACT complex = complex of supt16h, ssrp1a
  Elongin Complex = complex of Elongin B:C complex, eloa
  Elongin B:C complex = complex of eloca, Ghost homologue of TCEB2
  TFIIH = complex of GTF2H5, GTF2H3, GTF2H1, ERCC3, GTF2H2, CAK, ERCC2, GTF2H4
  CAK = complex of Ghost homologue of CCNH, CDK7, MNAT1
  NTP(4-) = nucleoside 5'-triphoshate(4-)
  Processive elongation complex = complex of SUPT6H, CTDP1, RNA Polymerase II holoenzyme complex (hyperphosphorylated):TFIIF complex, PAF1C, Ghost homologue of MLLT3, Ghost homologue of IWS1, FACT complex, Elongin Complex, Elongating transcript in processive Pol II mediated elongation, NELF complex, EAF1, DSIF complex, Ghost homologue of AFF4, mllt1a, ELL, NTP(4-), TCEA1, P-TEFb complex, EAF2
Evidence (PubMed): 11313499, 11313498
Next: step 2
Leads on, in another pathway, to: 2-4 nt.backtracking of Pol II complex on the template leading to elongation pausing (in RNA Polymerase II Pre-transcription Events); 7-14 nt. Backtracking of Pol II complex on the template leading to elongation arrest (in RNA Polymerase II Pre-transcription Events)

Step 2. Pol II elongation complex moves on the template as transcript elongates
Inputs: Processive elongation complex + NTP(4-)
Outputs: Elongation complex prior to separation + NTP(4-)
Compartment: nucleoplasm
Where:
  Elongation complex prior to separation = complex of Elongating transcript prior to separation, SUPT6H, CTDP1, RNA Polymerase II holoenzyme complex (hyperphosphorylated):TFIIF complex, PAF1C, Ghost homologue of MLLT3, Ghost homologue of IWS1, FACT complex, Elongin Complex, NELF complex, EAF1, DSIF complex, Ghost homologue of AFF4, mllt1a, ELL, NTP(4-), TCEA1, P-TEFb complex, EAF2
Evidence (PubMed): 12676794
Follows, from another pathway: Resumption of elongation after recovery from pausing (in RNA Polymerase II Pre-transcription Events); TFIIS-mediated recovery of elongation from arrest (in RNA Polymerase II Pre-transcription Events)
Next: step 3

Step 3. Separation of elongating transcript from template
Inputs: Elongation complex prior to separation
Outputs: Elongation complex with separated and uncleaved transcript
Compartment: nucleoplasm
Where:
  Elongation complex with separated and uncleaved transcript = complex of SUPT6H, CTDP1, RNA Polymerase II holoenzyme complex (hyperphosphorylated):TFIIF complex, PAF1C, Ghost homologue of MLLT3, Ghost homologue of IWS1, FACT complex, Elongin Complex, NELF complex, Elongating transcript prior to cleavage, EAF1, DSIF complex, Ghost homologue of AFF4, mllt1a, ELL, NTP(4-), TCEA1, P-TEFb complex, EAF2
Evidence (PubMed): 12676794

Participating genes (sub-pathways included) (47): A0A8M3BEN4, ccnk, ccnt2a, cdc73, cdk7, cdk9, ctdp1, ctr9, eaf1, eaf2, ell, eloa, eloca, ercc2, ercc3, gtf2f1, gtf2f2a, gtf2h1, gtf2h2, gtf2h3, gtf2h4, gtf2h5, leo1, mllt1a, ncbp2, nelfa, nelfb, nelfcd, paf1, polr2a, polr2b, polr2c, polr2eb, polr2f, polr2g, polr2h, polr2i, polr2j, polr2k, polr2l, skic8, ssrp1a, supt16h, supt4h1, supt5h, supt6h, tcea1